MapMan bin: Cell cycle organisation > mitosis and meiosis > metaphase to anaphase transition > Anaphase-Promoting Complex/Cyclosome (APC/C)-dependent ubiquitination > APC/C E3 ubiquitin protein ligase complex > catalytic core subcomplex
Species: Solanum lycopersicum
Database: MapMan bin assignment (PLAZA 5.0)
Identifier: 13.3.3.1.1.3
Parent bin: Cell cycle organisation > mitosis and meiosis > metaphase to anaphase transition > Anaphase-Promoting Complex/Cyclosome (APC/C)-dependent ubiquitination > APC/C E3 ubiquitin protein ligase complex
Child terms with annotated genes: Cell cycle organisation > mitosis and meiosis > metaphase to anaphase transition > Anaphase-Promoting Complex/Cyclosome (APC/C)-dependent ubiquitination > APC/C E3 ubiquitin protein ligase complex > catalytic core subcomplex > scaffold component APC2 (1); Cell cycle organisation > mitosis and meiosis > metaphase to anaphase transition > Anaphase-Promoting Complex/Cyclosome (APC/C)-dependent ubiquitination > APC/C E3 ubiquitin protein ligase complex > catalytic core subcomplex > component APC10 (1)

Cell cycle organisation > mitosis and meiosis > metaphase to anaphase transition > Anaphase-Promoting Complex/Cyclosome (APC/C)-dependent ubiquitination > APC/C E3 ubiquitin protein ligase complex > catalytic core subcomplex > scaffold component APC2 (1):
LOC101243993

Cell cycle organisation > mitosis and meiosis > metaphase to anaphase transition > Anaphase-Promoting Complex/Cyclosome (APC/C)-dependent ubiquitination > APC/C E3 ubiquitin protein ligase complex > catalytic core subcomplex > component APC10 (1):
LOC101267195
